Vesicle trafficking > post-Golgi trafficking > target membrane fusion > regulation > regulatory protein (alpha-SNAP/SEC17)
Beta vulgaris, MapMan bin assignment (PLAZA 5.0)

Identifier: 22.3.5.2.5
Parent bin: Vesicle trafficking > post-Golgi trafficking > target membrane fusion > regulation

Genes assigned to this bin (2):
- EL10Ac2g04299
- EL10Ac7g17028
